Glucocorticoid receptor pathway
Organism: Equus caballus. WikiPathways WP2880.
This pathway was inferred from Homo sapiens pathway WP2880.gpml (WP2880_r141771) with a 94.0% conversion rate.
Classified as: glucocorticoid signaling pathway; signaling pathway

The glucocorticoid receptor (GR, a.k.a. NR3C1) is a nuclear receptor that is activated upon binding of cortisol or glucocorticoids. It mainly regulates gene expression of several groups of genes in two ways. It can stimulate anti-inflammatory genes, or inhibit the transcription of pro-inflammatory genes.

Interactions:
- GR ligand -> NR3C1:HSP90AA1:PTGES3 complex
- NR3C1:HSP90AA1:PTGES3 complex -> NR3C1:Ligand complex + (HSP90AA1, PTGES3)
- NR3C1:Ligand complex -> 2xNR3C1:2xLigand complex
- 2xNR3C1:2xLigand complex -| NFKB2 [nucleus]
- 2xNR3C1:2xLigand complex -| JUN [nucleus]
- 2xNR3C1:2xLigand complex -> nGRE (2xNR3C1:2xLigand complex)
- 2xNR3C1:2xLigand complex -> GRE (2xNR3C1:2xLigand complex)
- nGRE [nucleus] is linked to Genes [nucleus]
- GRE [nucleus] is linked to Genes [nucleus]

Also drawn, without a connecting line: (EDN2, RGS2, CDC42EP3, FGD4, EPB41L4B, PPP1R14C, TGFBR3, ANKRD1, SEC14L1, DNER, CPEB4, AKAP13, POU5F1); (CCL20, ALOX5AP, TSC22D3, THBD); (MGAM, ANGPTL4, ETNK2, B3GNT5); (BHLHE40, ARL5B, ACKR3, ENC1, ZIC2, PLK2); (SPINK13 (LOC100630792), PRRG4, ADGRF4, GPR153, LRRC8A, SRGN, DNAJC15, ABHD2, SDPR, TNS4); (SERTAD2, CUL1, FGFBP1, SERPINB9); (SLC26A2, SCNN1A, SLC19A2, STOM, MT1IP); (NAV3, AMIGO2, KTN1, PMP2); (NR1I3, NR1I2, RXRA); (IL11, CCL2, PTGS2, PDE4B); (SNAI2, BIRC3 (BIRC2), SPRY1, GADD45B, BIRC2, CDKN1C, TNFAIP3, MFGE8, S100P)

Genes and proteins (68): JUN, NR3C1, NFKB2, HSP90AA1, PTGES3, BHLHE40, NAV3, IL11, AMIGO2, SERTAD2, ARL5B, ACKR3, CUL1, FGFBP1, KTN1, SERPINB9, CCL2, ENC1, PTGS2, ZIC2, PMP2, PDE4B, PLK2, CCL20, EDN2, MGAM, RGS2, ALOX5AP, TSC22D3, CDC42EP3, SNAI2, BIRC2, LOC100630792, SPRY1, GADD45B, PRRG4, FGD4, SLC26A2, EPB41L4B, ADGRF4, PPP1R14C, GPR153, TGFBR3, ANGPTL4, LRRC8A, ANKRD1, THBD, CDKN1C, SCNN1A, SLC19A2, TNFAIP3, SRGN, STOM, SEC14L1, DNAJC15, DNER, MFGE8, ABHD2, CPEB4, ETNK2, B3GNT5, AKAP13, POU5F1, TNS4, S100P, NR1I3, NR1I2, RXRA

Metabolites: GR ligand, Ligand

Diagram labels: TATA box; GR inhibitory target genes; GR stimulatory target genes; Growth and apoptosis; Other; Signal transduction; Inflammation; Nuclear receptors; Metabolism; Transport
Notes on components:
- JUN: jun proto-oncogene
- NR3C1: nuclear receptor subfamily 3, group C, member 1 (glucocorticoid receptor)
- NFKB2: nuclear factor of kappa light polypeptide gene enhancer in B-cells 2 (p49/p100)
- HSP90AA1: heat shock protein 90kDa alpha (cytosolic), class A member 1
- PTGES3: prostaglandin E synthase 3 (cytosolic)
- BHLHE40: basic helix-loop-helix family, member e40
- NAV3: neuron navigator 3
- IL11: interleukin 11
- AMIGO2: adhesion molecule with Ig-like domain 2
- SERTAD2: SERTA domain containing 2
- ARL5B: ADP-ribosylation factor-like 5B
- ACKR3: atypical chemokine receptor 3
- FGFBP1: fibroblast growth factor binding protein 1
- KTN1: kinectin 1 (kinesin receptor)
- SERPINB9: serpin peptidase inhibitor, clade B (ovalbumin), member 9
- CCL2: chemokine (C-C motif) ligand 2
- ENC1: ectodermal-neural cortex 1 (with BTB domain)
- PTGS2: prostaglandin-endoperoxide synthase 2 (prostaglandin G/H synthase and cyclooxygenase)
- ZIC2: Zic family member 2
- PMP2: peripheral myelin protein 2
- PDE4B: phosphodiesterase 4B, cAMP-specific
- PLK2: polo-like kinase 2
- CCL20: chemokine (C-C motif) ligand 20
- MGAM: maltase-glucoamylase
- RGS2: regulator of G-protein signaling 2
- ALOX5AP: arachidonate 5-lipoxygenase-activating protein
- TSC22D3: TSC22 domain family, member 3
- CDC42EP3: CDC42 effector protein (Rho GTPase binding) 3
- SNAI2: snail family zinc finger 2
- BIRC3 (BIRC2): baculoviral IAP repeat containing 3
- SPINK13 (LOC100630792): serine peptidase inhibitor, Kazal type 13 (putative)
- SPRY1: sprouty homolog 1, antagonist of FGF signaling (Drosophila)
- GADD45B: growth arrest and DNA-damage-inducible, beta
- PRRG4: proline rich Gla (G-carboxyglutamic acid) 4 (transmembrane)
- FGD4: FYVE, RhoGEF and PH domain containing 4
- SLC26A2: solute carrier family 26 (anion exchanger), member 2
- EPB41L4B: erythrocyte membrane protein band 4.1 like 4B
- ADGRF4: adhesion G protein-coupled receptor F4
- PPP1R14C: protein phosphatase 1, regulatory (inhibitor) subunit 14C
- BIRC2: baculoviral IAP repeat containing 2
- GPR153: G protein-coupled receptor 153
- TGFBR3: transforming growth factor, beta receptor III
- ANGPTL4: angiopoietin-like 4
- LRRC8A: leucine rich repeat containing 8 family, member A
- ANKRD1: ankyrin repeat domain 1 (cardiac muscle)
- THBD: thrombomodulin
- CDKN1C: cyclin-dependent kinase inhibitor 1C (p57, Kip2)
- SCNN1A: sodium channel, non voltage gated 1 alpha subunit
- SLC19A2: solute carrier family 19 (thiamine transporter), member 2
- TNFAIP3: tumor necrosis factor, alpha-induced protein 3
- SEC14L1: SEC14-like 1 (S. cerevisiae)
- DNAJC15: DnaJ (Hsp40) homolog, subfamily C, member 15
- DNER: delta/notch-like EGF repeat containing
- MFGE8: milk fat globule-EGF factor 8 protein
- ABHD2: abhydrolase domain containing 2
- CPEB4: cytoplasmic polyadenylation element binding protein 4
- SDPR: serum deprivation response
- MT1IP: metallothionein 1I, pseudogene
- ETNK2: ethanolamine kinase 2
- B3GNT5: UDP-GlcNAc:betaGal beta-1,3-N-acetylglucosaminyltransferase 5
- AKAP13: A kinase (PRKA) anchor protein 13
- POU5F1: POU class 5 homeobox 1
- S100P: S100 calcium binding protein P
- NR1I3: nuclear receptor subfamily 1, group I, member 3
- NR1I2: nuclear receptor subfamily 1, group I, member 2
- RXRA: retinoid X receptor, alpha
Literature for components:
- NR3C1: PMID 12573484
- NR3C1: PMID 12573484, 15541765
- NR1I3: PMID 12573484
- NR1I2: PMID 12573484
- RXRA: PMID 15610735, 11803135, 12573484
References:
- Vezina CM et al. (2004) Subchronic exposure to TCDD, PeCDF, PCB126, and PCB153: effect on hepatic gene expression. Environ Health Perspect. PMID 15598615
- Handschin C et al. . PMID 15581595
- Jeon MS et al. (2000) The murine IL-2 promoter contains distal regulatory elements responsive to the Ah receptor, a member of the evolutionarily conserved bHLH-PAS transcription factor family. J Immunol. PMID 11120824
- Maglich JM et al. (2003) Identification of a novel human constitutive androstane receptor (CAR) agonist and its use in the identification of CAR target genes. J Biol Chem. PMID 12611900
- Gadaleta RM et al. (2010) Bile acids and their nuclear receptor FXR: Relevance for hepatobiliary and gastrointestinal disease. Biochim Biophys Acta. PMID 20399894
- Maglich JM et al. (2004) The nuclear receptor CAR is a regulator of thyroid hormone metabolism during caloric restriction. J Biol Chem. PMID 15004031
- Han S et al. (2009) Mechanism of vitamin D receptor inhibition of cholesterol 7alpha-hydroxylase gene transcription in human hepatocytes. Drug Metab Dispos. PMID 19106115
- Gao H et al. (2008) Genome-wide identification of estrogen receptor alpha-binding sites in mouse liver. Mol Endocrinol. PMID 17901129
- Bock KW . PMID 21420387
- Fijten RR et al. (2013) Pathways for ligand activated nuclear receptors to unravel the genomic responses induced by hepatotoxicants. Curr Drug Metab. PMID 24261707
- Drocourt L et al. (2002) Expression of CYP3A4, CYP2B6, and CYP2C9 is regulated by the vitamin D receptor pathway in primary human hepatocytes. J Biol Chem. PMID 11991950
- Smoak KA et al. (2004) Mechanisms of glucocorticoid receptor signaling during inflammation. Mech Ageing Dev. PMID 15541765
- Haarmann-Stemmann T et al. (2009) Growth factors, cytokines and their receptors as downstream targets of arylhydrocarbon receptor (AhR) signaling pathways. Biochem Pharmacol. PMID 18848820
- Handschin C et al. (2005) Regulatory network of lipid-sensing nuclear receptors: roles for CAR, PXR, LXR, and FXR. Arch Biochem Biophys. PMID 15581595
- Rowlands JC et al. (1997) Aryl hydrocarbon receptor-mediated signal transduction. Crit Rev Toxicol. PMID 9099515
- Marchand A et al. (2005) 2,3,7,8-Tetrachlorodibenzo-p-dioxin induces insulin-like growth factor binding protein-1 gene expression and counteracts the negative effect of insulin. Mol Pharmacol. PMID 15496506
- Pavek P et al. (2008) Xenobiotic-induced transcriptional regulation of xenobiotic metabolizing enzymes of the cytochrome P450 superfamily in human extrahepatic tissues. Curr Drug Metab. PMID 18288955
- Echchgadda I et al. (2007) The xenobiotic-sensing nuclear receptors pregnane X receptor, constitutive androstane receptor, and orphan nuclear receptor hepatocyte nuclear factor 4alpha in the regulation of human steroid-/bile acid-sulfotransferase. Mol Endocrinol. PMID 17595319
- . PMID 12573484
- Timsit YE et al. (2007) CAR and PXR: the xenobiotic-sensing receptors. Steroids. PMID 17284330
- . PMID 15340055
- Willson TM et al. (2002) PXR, CAR and drug metabolism. Nat Rev Drug Discov. PMID 12120277
- Hariparsad N et al. (2009) Identification of pregnane-X receptor target genes and coactivator and corepressor binding to promoter elements in human hepatocytes. Nucleic Acids Res. PMID 19129222
- Weiss C et al. (2008) TCDD deregulates contact inhibition in rat liver oval cells via Ah receptor, JunD and cyclin A. Oncogene. PMID 17952121
- Cai Y et al. (2002) The role of hepatocyte RXR alpha in xenobiotic-sensing nuclear receptor-mediated pathways. Eur J Pharm Sci. PMID 11803135
- Lindsey S et al. . PMID 21226706
- Rodríguez-Sosa M et al. . PMID 16289099
- Le Vee M et al. (2010) Involvement of aryl hydrocarbon receptor in basal and 2,3,7,8-tetrachlorodibenzo-p-dioxin-induced expression of target genes in primary human hepatocytes. Toxicol In Vitro. PMID 20619336
- Li AC et al. . PMID 15489539
- Rochette-Egly C et al. (2009) Dynamic and combinatorial control of gene expression by nuclear retinoic acid receptors (RARs). Nucl Recept Signal. PMID 19471584
- Mimura J et al. (2003) Functional role of AhR in the expression of toxic effects by TCDD. Biochim Biophys Acta. PMID 12573486
- Krogsdam AM et al. (2002) Nuclear receptor corepressor-dependent repression of peroxisome-proliferator-activated receptor delta-mediated transactivation. Biochem J. PMID 11903058
- Mandard S et al. (2004) Peroxisome proliferator-activated receptor alpha target genes. Cell Mol Life Sci. PMID 14999402
- Wang JC et al. . PMID 15501915
- Sugatani J et al. . PMID 11343253
- Köhle C et al. (2007) Coordinate regulation of Phase I and II xenobiotic metabolisms by the Ah receptor and Nrf2. Biochem Pharmacol. PMID 17266942
- Nilsson S et al. . PMID 21124311
- Hockley SL et al. (2007) AHR- and DNA-damage-mediated gene expression responses induced by benzo(a)pyrene in human cell lines. Chem Res Toxicol. PMID 17944540
- Tachibana K et al. . PMID 16197558
- Hashimoto K et al. . PMID 21908933
- Weiss C et al. (2005) TCDD induces c-jun expression via a novel Ah (dioxin) receptor-mediated p38-MAPK-dependent pathway. Oncogene. PMID 15897893
- Xu RX et al. (2004) A structural basis for constitutive activity in the human CAR/RXRalpha heterodimer. Mol Cell. PMID 15610735
- Echchgadda I et al. (2004) Dehydroepiandrosterone sulfotransferase is a target for transcriptional induction by the vitamin D receptor. Mol Pharmacol. PMID 14978251
- Pascussi JM et al. (2003) The expression of CYP2B6, CYP2C9 and CYP3A4 genes: a tangle of networks of nuclear and steroid receptors. Biochim Biophys Acta. PMID 12573484